One subsystem of EMBL GEMs Lactobacillus sharpeae JCM 1186 DSM 20505, a genome-scale metabolic model of Lactobacillus sharpeae JCM 1186 DSM 20505: 12 reactions and 10 genes.
The model file names no subsystems; reactions are grouped by the subsystem or pathway that their identifiers have in BiGG, VMH, KEGG or MetaCyc, so a group may be only a fragment of its pathway.

reaction | equation | compartment | EC | gene rule | PMID
Carbamoyl-phosphate synthase (glutamine-hydrolysing) | 2 ATP + L-Glutamine + H2O + Bicarbonate -> 2 ADP + Carbamoyl phosphate + L-Glutamate + 2 H+ + Phosphate | cytosol | 6.3.5.5 | WP_054676317.1 and WP_056975453.1 | -
Ornithine carbamoyltransferase | Carbamoyl phosphate + Ornithine <-> L-Citrulline + H+ + Phosphate | cytosol | 2.1.3.3 | WP_054676641.1 | -
Argininosuccinate synthase | L-Aspartate + ATP + L-Citrulline -> AMP + N(omega)-(L-Arginino)succinate + H+ + Diphosphate | cytosol | 6.3.4.5 | WP_056975281.1 | -
Argininosuccinate lyase | N(omega)-(L-Arginino)succinate <-> L-Arginine + Fumarate | cytosol | 4.3.2.1 | WP_054676638.1 | -
Glutamate 5-kinase | ATP + L-Glutamate -> ADP + L-Glutamate 5-phosphate | cytosol | 2.7.2.11 | WP_054677530.1 | -
Glutamate-5-semialdehyde dehydrogenase | L-Glutamate 5-phosphate + H+ + NADPH -> L-Glutamate 5-semialdehyde + NADP+ + Phosphate | cytosol | 1.2.1.41 | WP_056975342.1 | -
L-glutamate 5-semialdehyde dehydratase (spontaneous) | L-Glutamate 5-semialdehyde -> 1-Pyrroline-5-carboxylate + H+ + H2O | cytosol | - | none (spontaneous) | -
Pyrroline-5-carboxylate reductase | 1-Pyrroline-5-carboxylate + 2 H+ + NADPH -> NADP+ + L-Proline | cytosol | 1.5.1.2 | WP_054675824.1 | -
Pyrroline-5-carboxylate reductase(nadh) | 1-Pyrroline-5-carboxylate + 2 H+ + NADH -> NAD+ + L-Proline | cytosol | 1.5.99.8 | WP_054675824.1 | -
Ornithine Decarboxylase | H+ + Ornithine -> CO2 + Putrescine | cytosol | 4.1.1.17 | WP_056976014.1 | -
Succinate-semialdehyde dehydrogenase (NAD) | H2O + NAD+ + Succinic semialdehyde -> 2 H+ + NADH + Succinate | cytosol | 1.2.1.24 | WP_054676965.1 | -
Succinate-semialdehyde dehydrogenase (NADP) | H2O + NADP+ + Succinic semialdehyde -> 2 H+ + NADPH + Succinate | cytosol | 1.2.1.79 | WP_054676965.1 | -

Subsystem: Arginine and proline metabolism